A KEGG organism pathway
Organism: Eurytemora carolleeae (Eukaryotes > Animals > other Arthropods > Crustaceans)
The steps and any description are KEGG's general ones. This genome's genes are matched to them by orthology.

## Genes
* Roc1a (111714026): RING-box protein 1A [K03868; EC 2.3.2.32]
* Cul4 (111709277): cullin-4B [K10609]
* pic (111699730): DNA damage-binding protein 1 [K10610]
* 111709825: DNA damage-binding protein 2 [K10140]
* Xpc (111702160): DNA repair protein complementing XP-C cells homolog [K10838]
* Rad23 (111694971): UV excision repair protein RAD23 homolog A [K10839]
* 111701570: DNA excision repair protein ERCC-8 [K10570]
* 111704185: DNA excision repair protein ERCC-6 [K10841]
* 111706443: UV-stimulated scaffold protein A-like [K23720]
* 111708868: uncharacterized protein LOC111708868 isoform X1 [K03006; EC 2.7.7.6]
* RpII215 (111717250): DNA-directed RNA polymerase II subunit RPB1 [K03006; EC 2.7.7.6]
* RpII140 (111703762): LOW QUALITY PROTEIN: DNA-directed RNA polymerase II subunit RPB2-like [K03010; EC 2.7.7.6]
* 111717653: DNA-directed RNA polymerase II subunit RPB2 [K03010; EC 2.7.7.6]
* RpII33 (111695010): DNA-directed RNA polymerase II subunit RPB3 [K03011]
* Polr2D (111704336): DNA-directed RNA polymerase II subunit RPB4-like [K03012]
* Rpb5 (111708934): DNA-directed RNA polymerases I, II, and III subunit RPABC1 [K03013]
* RpII18 (111713338): DNA-directed RNA polymerases I, II, and III subunit RPABC2 [K03014]
* Rpb7 (111694806): DNA-directed RNA polymerase II subunit RPB7 [K03015]
* Rpb8 (111708935): DNA-directed RNA polymerases I, II, and III subunit RPABC3 [K03016]
* RpII15 (111698113): DNA-directed RNA polymerase II subunit RPB9 [K03017]
* 111698641: DNA-directed RNA polymerase II subunit RPB11 [K03008]
* Polr2M (111710363): uncharacterized protein LOC111710363 [K21987]
* Cdk7 (111710955): cyclin-dependent kinase 7-like [K02202; EC 2.7.11.22, 2.7.11.23]
* Mat1 (111706170): CDK-activating kinase assembly factor MAT1 [K10842]
* CycH (111709320): cyclin-H-like isoform X1 [K06634]
* hay (111710931): DNA excision repair protein haywire [K10843; EC 5.6.2.4]
* Xpd (111701758): TFIIH basal transcription factor complex helicase XPD subunit [K10844; EC 5.6.2.3]
* Tfb5 (111697436): general transcription factor IIH subunit 5-like [K10845]
* Tfb1 (111701732): general transcription factor IIH subunit 1 [K03141]
* Ssl1 (111694746): general transcription factor IIH subunit 2-like protein [K03142]
* Tfb4 (111712149): general transcription factor IIH subunit 3 [K03143]
* mrn (111713823): general transcription factor IIH subunit 4 [K03144]
* 111715294: DNA repair protein complementing XP-G cells homolog [K10846]
* Xpac (111695850): DNA repair protein complementing XP-A cells homolog [K10847]
* RpA-70 (111708505): LOW QUALITY PROTEIN: replication protein A 70 kDa DNA-binding subunit-like [K07466]
* 111698440: replication protein A 32 kDa subunit [K10739]
* 111712251: replication protein A 32 kDa subunit [K10739]
* mei-9 (111702962): DNA repair endonuclease XPF isoform X1 [K10848; EC 3.1.-.-]
* Ercc1 (111715273): DNA excision repair protein ERCC-1-like [K10849]
* PolD1 (111698992): DNA polymerase delta catalytic subunit [K02327; EC 2.7.7.7]
* PolD2 (111709028): DNA polymerase delta subunit 2 [K02328]
* 111717011: DNA polymerase delta subunit 3 isoform X1 [K03504]
* DNApol-epsilon255 (111696868): DNA polymerase epsilon catalytic subunit A [K02324; EC 2.7.7.7]
* 111716426: DNA polymerase epsilon catalytic subunit A [K02324; EC 2.7.7.7]
* DNApol-epsilon58 (111701275): DNA polymerase epsilon subunit 2-like [K02325; EC 2.7.7.7]
* Chrac-14 (111707356): DNA polymerase epsilon subunit 3 [K02326; EC 2.7.7.7]
* 111712937: nuclear transcription factor Y subunit C-3 isoform X1 [K03506; EC 2.7.7.7]
* PCNA (111703885): proliferating cell nuclear antigen isoform X1 [K04802]
* Gnf1 (111705985): LOW QUALITY PROTEIN: replication factor C subunit 1-like [K10754]
* 111697760: replication factor C subunit 4 [K10755]
* RfC4 (111701317): replication factor C subunit 2 [K10755]
* RfC38 (111708509): replication factor C subunit 3 [K10756]
* RfC3 (111710542): replication factor C subunit 5 [K10756]

The pathway described above: Nucleotide excision repair - Eurytemora carolleeae
KEGG pathway eaf03420
Class: Genetic Information Processing > Replication and repair

Nucleotide excision repair (NER) is a mechanism to recognize and repair bulky DNA damage caused by compounds, environmental carcinogens, and exposure to UV-light. In humans hereditary defects in the NER pathway are linked to at least three diseases: xeroderma pigmentosum (XP), Cockayne syndrome (CS), and trichothiodystrophy (TTD). The repair of damaged DNA involves at least 30 polypeptides within two different sub-pathways of NER known as transcription-coupled repair (TCR-NER) and global genome repair (GGR-NER). TCR refers to the expedited repair of lesions located in the actively transcribed strand of genes by RNA polymerase II (RNAP II). In GGR-NER the first step of damage recognition involves XPC-hHR23B complex together with XPE complex (in prokaryotes, uvrAB complex). The following steps of GGR-NER and TCR-NER are similar.
